Biotin biosynthesis in Absidia glauca

Class: Cofactor biosynthesis. Proteins placed by automatic annotation (unreviewed entries).

Other members. Genes: ABSGL_04262.1 scaffold 5264 (A0A168MKF9)
